EMBL GEMs Zunongwangia atlantica 22II14 10F7: Purine and Pyrimidine Biosynthesis
Organism: Zunongwangia atlantica 22II14 10F7
24 reactions and 22 genes.
The model file names no subsystems; reactions are grouped by the subsystem or pathway that their identifiers have in BiGG, VMH, KEGG or MetaCyc, so a group may be only a fragment of its pathway.

reaction | equation | compartment | EC | gene rule | PMID
ASPCT: Aspartate carbamoyltransferase | L-Aspartate + Carbamoyl phosphate → N-Carbamoyl-L-aspartate + H+ + Phosphate | cytosol | 2.1.3.2 | WP_084842789.1 | -
DHORTS: Dihydroorotase | (S)-Dihydroorotate + H2O ⇌ N-Carbamoyl-L-aspartate + H+ | cytosol | 3.5.2.3 | WP_084842103.1 or WP_084842372.1 or WP_084843013.1 | -
CTPS2: CTP synthase (glutamine) | ATP + L-Glutamine + H2O + UTP → ADP + CTP + L-Glutamate + 2 H+ + Phosphate | cytosol | 6.3.4.2 | WP_084841759.1 | -
DHORD2: Dihydoorotic acid dehydrogenase (quinone8) | (S)-Dihydroorotate + Ubiquinone-8 → Orotate + Ubiquinol-8 | cytosol | - | WP_084840952.1 | -
ORPT: Orotate phosphoribosyltransferase | Orotidine 5'-phosphate + Diphosphate ⇌ Orotate + 5-Phospho-alpha-D-ribose 1-diphosphate | cytosol | 2.4.2.10 | WP_084841438.1 | -
GLUPRT: Glutamine phosphoribosyldiphosphate amidotransferase | L-Glutamine + H2O + 5-Phospho-alpha-D-ribose 1-diphosphate → L-Glutamate + Diphosphate + 5-Phospho-beta-D-ribosylamine | cytosol | 2.4.2.14 | WP_084842224.1 | -
PRAGSr: Phosphoribosylglycinamide synthase | ATP + Glycine + 5-Phospho-beta-D-ribosylamine ⇌ ADP + N1-(5-Phospho-D-ribosyl)glycinamide + H+ + Phosphate | cytosol | 6.3.4.13 | WP_084841969.1 | -
GARFT: Phosphoribosylglycinamide formyltransferase | 10-Formyltetrahydrofolate + N1-(5-Phospho-D-ribosyl)glycinamide ⇌ N2-Formyl-N1-(5-phospho-D-ribosyl)glycinamide + H+ + 5,6,7,8-Tetrahydrofolate | cytosol | 2.1.2.2 | WP_084842222.1 | -
PRFGS: Phosphoribosylformylglycinamidine synthase | ATP + N2-Formyl-N1-(5-phospho-D-ribosyl)glycinamide + L-Glutamine + H2O → ADP + 2-(Formamido)-N1-(5-phospho-D-ribosyl)acetamidine + L-Glutamate + H+ + Phosphate | cytosol | 6.3.5.3 | WP_084841610.1 | -
PRAIS: Phosphoribosylaminoimidazole synthase | ATP + 2-(Formamido)-N1-(5-phospho-D-ribosyl)acetamidine → ADP + 5-amino-1-(5-phospho-D-ribosyl)imidazole + 2 H+ + Phosphate | cytosol | 6.3.3.1 | WP_084842616.1 | -
AICART: Phosphoribosylaminoimidazolecarboxamide formyltransferase | 10-Formyltetrahydrofolate + 5-Amino-1-(5-Phospho-D-ribosyl)imidazole-4-carboxamide ⇌ 5-Formamido-1-(5-phospho-D-ribosyl)imidazole-4-carboxamide + 5,6,7,8-Tetrahydrofolate | cytosol | 2.1.2.3 | WP_084842565.1 | -
IMPC: IMP cyclohydrolase | H2O + IMP ⇌ 5-Formamido-1-(5-phospho-D-ribosyl)imidazole-4-carboxamide | cytosol | 3.5.4.10 | WP_084842565.1 | -
DHORD5: Dihydroorotic acid (menaquinone-8) | (S)-Dihydroorotate + Menaquinone 8 → Menaquinol 8 + Orotate | cytosol | - | WP_084840952.1 | -
DHORDi: Dihydoorotic acid dehydrogenase  irreversible | (S)-Dihydroorotate + O2 → Hydrogen peroxide + Orotate | cytosol | 1.3.99.11 | WP_084840952.1 | -
OMPDC: Orotidine-5'-phosphate decarboxylase | H+ + Orotidine 5'-phosphate → CO2 + UMP | cytosol | 4.1.1.23 | WP_084842621.1 | -
PRASCSi: Phosphoribosylaminoimidazolesuccinocarboxamide synthase | 5-amino-1-(5-phospho-D-ribosyl)imidazole-4-carboxylate + L-Aspartate + ATP → (S)-2-[5-Amino-1-(5-phospho-D-ribosyl)imidazole-4-carboxamido]succinate + ADP + H+ + Phosphate | cytosol | 6.3.2.6 | WP_084843042.1 | -
ADSL2r: Adenylosuccinate lyase | (S)-2-[5-Amino-1-(5-phospho-D-ribosyl)imidazole-4-carboxamido]succinate ⇌ 5-Amino-1-(5-Phospho-D-ribosyl)imidazole-4-carboxamide + Fumarate | cytosol | 4.3.2.2 | WP_084840587.1 | -
ADSL1r: Adenylsuccinate lyase | N6-(1,2-Dicarboxyethyl)-AMP ⇌ AMP + Fumarate | cytosol | 4.3.2.2 | WP_084840587.1 | -
ADSS: Adenylosuccinate synthase | L-Aspartate + GTP + IMP → N6-(1,2-Dicarboxyethyl)-AMP + GDP + 2 H+ + Phosphate | cytosol | 6.3.4.4 | WP_084841717.1 | -
GK2: Guanylate kinase  GMPdATP | DATP + GMP ⇌ DADP + GDP | cytosol | 2.7.4.8 | WP_084843129.1 | -
GMPR: GMP reductase | GMP + 2 H+ + Nicotinamide adenine dinucleotide phosphate - reduced → IMP + Nicotinamide adenine dinucleotide phosphate + Ammonium | cytosol | 1.7.1.7 | WP_084841747.1 | -
IMPD: IMP dehydrogenase | H2O + IMP + Nicotinamide adenine dinucleotide → H+ + Nicotinamide adenine dinucleotide - reduced + Xanthosine 5'-phosphate | cytosol | 1.1.1.205 | WP_084841024.1 or WP_084843045.1 | -
GMPS: GMP synthase | ATP + Ammonium + Xanthosine 5'-phosphate → AMP + GMP + 2 H+ + Diphosphate | cytosol | 6.3.5.2 | WP_084841862.1 | -
GMPS2: GMP synthase | ATP + L-Glutamine + H2O + Xanthosine 5'-phosphate → AMP + L-Glutamate + GMP + 2 H+ + Diphosphate | cytosol | 6.3.5.2 | WP_084841862.1 | -

Genes: WP_084840587.1, WP_084841717.1, WP_084842565.1, WP_084842789.1, WP_084841759.1, WP_084840952.1, WP_084842103.1, WP_084842372.1, WP_084843013.1, WP_084842222.1, WP_084843129.1, WP_084842224.1, WP_084841747.1, WP_084841862.1, WP_084841024.1, WP_084843045.1, WP_084842621.1, WP_084841438.1, WP_084841969.1, WP_084842616.1, WP_084843042.1, WP_084841610.1